One subsystem of AGORA2 Myroides odoratimimus PR63039, a genome-scale metabolic model of Myroides odoratimimus PR63039, version 2.01: 11 reactions and 9 genes.
Reactions are grouped by the subsystem they have in other AGORA2 strains.

1. NAD Kinase, EC 2.7.1.23
   ATP + NAD+ -> ADP + H+ + NADP+  (cytoplasm)
   Genes: Myroides_odoratimimus_PR63039__.RAST.CDS.1653
   Rhea 18632; KEGG R00104; MetaNetX MNXR101882

2. NAD kinase (dTTP), EC 2.7.1.23
   dTTP + NAD+ -> dTDP + H+ + NADP+  (cytoplasm)
   Genes: Myroides_odoratimimus_PR63039__.RAST.CDS.1653
   MetaNetX MNXR94325

3. nicotinamide-nucleotide adenylyltransferase, EC 2.7.7.1, 2.7.7.18
   ATP + H+ + NMN -> NAD+ + Diphosphate  (cytoplasm)
   Rhea 21363; KEGG R00137; MetaNetX MNXR95841

4. Nicotinate-Nucleotide Diphosphorylase (Carboxylating), EC 2.4.2.19
   2 H+ + 5-Phospho-alpha-D-ribose 1-diphosphate + quinolinate(2-) -> CO2 + Nicotinate D-ribonucleotide + Diphosphate  (cytoplasm)
   Genes: Myroides_odoratimimus_PR63039__.RAST.CDS.312
   Rhea 12736; KEGG R03348; MetaNetX MNXR101980

5. Nicotinate-Nucleotide Adenylyltransferase, EC 2.7.7.1, 2.7.7.18
   ATP + H+ + Nicotinate D-ribonucleotide -> Deamino-NAD+ + Diphosphate  (cytoplasm)
   Genes: Myroides_odoratimimus_PR63039__.RAST.CDS.1153
   Rhea 22863; KEGG R03005; MetaNetX MNXR101978

6. NAD synthase (nh3), EC 6.3.1.5, 6.3.5.1
   ATP + Deamino-NAD+ + Ammonium -> AMP + H+ + NAD+ + Diphosphate  (cytoplasm)
   Genes: Myroides_odoratimimus_PR63039__.RAST.CDS.839
   Rhea 21191; KEGG R00189; MetaNetX MNXR101897

7. Nicotinate-nucleotide dimethylbenzimidazole phosphoribosyltransferase, EC 2.4.2.21
   5,6-Dimethylbenzimidazole + Nicotinate D-ribonucleotide -> N1-(5-Phospho-alpha-D-ribosyl)-5,6-dimethylbenzimidazole + H+ + Nicotinate  (cytoplasm)
   Genes: Myroides_odoratimimus_PR63039__.RAST.CDS.1960
   MetaNetX MNXR3837

8. NAPRTase, EC 2.4.2.11
   H+ + Nicotinate + 5-Phospho-alpha-D-ribose 1-diphosphate -> Nicotinate D-ribonucleotide + Diphosphate  (cytoplasm)
   Genes: Myroides_odoratimimus_PR63039__.RAST.CDS.119
   MetaNetX MNXR101910

9. nucleotide phosphatase, EC 2.4.2.1
   H+ + Nicotinate + alpha-D-Ribose 1-phosphate <-> Nicotinate D-ribonucleoside + phosphate  (cytoplasm)
   Genes: Myroides_odoratimimus_PR63039__.RAST.CDS.2701 or Myroides_odoratimimus_PR63039__.RAST.CDS.2083
   MetaNetX MNXR3856

10. Purine-Nucleoside Phosphorylase, EC 2.4.2.-, 2.4.2.1
   phosphate + N-Ribosylnicotinamide <-> H+ + Nicotinamide + alpha-D-Ribose 1-phosphate  (cytoplasm)
   Genes: Myroides_odoratimimus_PR63039__.RAST.CDS.2083 or Myroides_odoratimimus_PR63039__.RAST.CDS.2701
   KEGG R02294; MetaNetX MNXR103048

11. nicotinamidase, EC 3.5.1.19
   H2O + Nicotinamide -> Nicotinate + Ammonium  (cytoplasm)
   Genes: Myroides_odoratimimus_PR63039__.RAST.CDS.2888
   MetaNetX MNXR83458

Subsystem: NAD metabolism